Tryptophan metabolism - Corynebacterium dentalis WGS1543
KEGG pathway cden00380
Organism: Corynebacterium dentalis WGS1543
The steps and any description are KEGG's general ones. This genome's genes are matched to them by orthology.
Only part of this genome's gene assignments is listed here.
Class: Metabolism > Amino acid metabolism

## Reactions
- 2-Oxoadipate => Glutaryl-CoA. 2-Oxoadipate + CoA + NAD+ <=> Glutaryl-CoA + CO2 + NADH + H+ (R01933, EC 1.2.1.-). Catalysed by dihydrolipoyl dehydrogenase: lpdA (ACF3NM_07485).
